Protein biosynthesis > translation initiation > Pre-Initiation Complex (PIC) module > eIF3 mRNA-to-PIC binding complex > component eIF3e
Oropetium thomaeum, MapMan bin assignment (PLAZA 5.0)

Identifier: 17.4.1.3.5
Parent bin: Protein biosynthesis > translation initiation > Pre-Initiation Complex (PIC) module > eIF3 mRNA-to-PIC binding complex

Genes assigned to this bin (3):
- Ot_Chr4_gn34918
- Ot_Chr7_g04755
- Ot_Chr7_gn37703
